Threonine biosynthesis in Austwickia chelonae LK16-18

Genome GCF_003391095.1 (Actinomycetota); 2 of 3 orthologous groups present.

- ThrB, Homoserine kinase (COG0083; EC 2.7.1.39): DX923_RS03640 (WP_116116133.1, 327 aa)
  L-homoserine + ATP = O-phospho-L-homoserine + ADP + H(+)
- ThrC, Threonine synthase (COG0498; EC 4.2.3.1): DX923_RS03635 (WP_116112762.1, 368 aa), DX923_RS06205 (WP_116113468.1, 417 aa)
  O-phospho-L-homoserine + H2O = L-threonine + phosphate
Not found in this genome: SrkA (COG2334)
